A KEGG organism pathway
Organism: Candidatus Methanospirare jalkutatii (Prokaryotes > Archaea > Methanobacteriota > Methanospirare)
The steps and any description are KEGG's general ones. This genome's genes are matched to them by orthology.
Only part of this genome's gene assignments is listed here.

## Reactions
- Acetoacetyl-CoA => Acetyl-CoA. 2 Acetyl-CoA <=> CoA + Acetoacetyl-CoA (R00238, EC 2.3.1.9). Catalysed by acetyl-CoA C-acetyltransferase: N2V74_05770.

The pathway described above: Tryptophan metabolism - Candidatus Methanospirare jalkutatii
KEGG pathway mjk00380
Class: Metabolism > Amino acid metabolism
